Agmatine biosynthesis in Haliangium ochraceum DSM 14365

Class: Amine and polyamine biosynthesis. Proteins placed by automatic annotation (unreviewed entries).

Sub-pathway: agmatine from L-arginine
Step 1 of 1: arginine decarboxylase (EC 4.1.1.19). Genes: speA (Hoch_0026, D0LFN4)
  L-arginine + H(+) = agmatine + CO2 [RHEA:17641]
